L-alanine degradation via dehydrogenase pathway in Streptomyces boncukensis

Class: Amino-acid degradation. Proteins placed by automatic annotation (unreviewed entries).

Sub-pathway: NH(3) and pyruvate from L-alanine
Step 1 of 1: alanine dehydrogenase (EC 1.4.1.1). Genes: ald (G5C65_18085, A0A6G4X0F1)
  L-alanine + NAD(+) + H2O = pyruvate + NH4(+) + NADH + H(+) [RHEA:18405]
